Glutathione biosynthesis in Photobacterium indicum

Class: Sulfur metabolism. Proteins placed by automatic annotation (unreviewed entries).

Sub-pathway: glutathione from L-cysteine and L-glutamate
Step 1 of 2: glutamate--cysteine ligase (EC 6.3.2.2). Genes: gshA (C9J47_26695, A0A2T3L102)
  L-cysteine + L-glutamate + ATP = gamma-L-glutamyl-L-cysteine + ADP + phosphate + H(+) [RHEA:13285]
Step 2 of 2: glutathione synthase (EC 6.3.2.3). Genes: gshB (C9J47_26045, A0A2T3L1F9), gshB (C9J47_15675, A0A2T3L7C1)
  gamma-L-glutamyl-L-cysteine + glycine + ATP = glutathione + ADP + phosphate + H(+) [RHEA:13557]

Not placed at a step:
Other members. Genes: C9J47_06430 (A0A2T3LC70)
